Lysine metabolism in Algoriphagus resistens NH1
Subsystem of EMBL GEMs Algoriphagus resistens NH1, a genome-scale metabolic model of Algoriphagus resistens NH1. It holds 17 reactions and 8 genes.
The model file names no subsystems; reactions are grouped by the subsystem or pathway that their identifiers have in BiGG, VMH, KEGG or MetaCyc, so a group may be only a fragment of its pathway.

1. Lysine oxygenase (LYSMO), EC 1.13.12.2
   L-Lysine + O2 => CO2 + H+ + H2O + 5-Aminopentanamide  (cytosol)

2. APENTAMAH, EC 3.5.1.30
   H2O + 5-Aminopentanamide => 5-Aminopentanoate + Ammonia  (cytosol)
   Genes: WP_057940003.1

3. 5-aminopentanoate:2-oxoglutarate aminotransferase (APTNAT), EC 2.6.1.48
   2-Oxoglutarate + 5-Aminopentanoate <=> L-Glutamate + 5-Oxopentanoate  (cytosol)

4. 2 aminoadipate transaminase (AATA), EC 2.6.1.39
   L-Glutamate + 2 Oxoadipate <=> 2-Oxoglutarate + L 2 Aminoadipate  (cytosol)

5. D Lysine2 oxoglutarate aminotransferase (DLYSOXGAT)
   2-Oxoglutarate + D-Lysine <=> D-Glutamate + 6-Amino-2-oxohexanoate  (cytosol)

6. PPD2CSPp spontaneous cyclization reaction (AOXHEXCYCL)
   6-Amino-2-oxohexanoate <=> H2O + Delta1-Piperideine-2-carboxylate  (cytosol)

7. L PipecolateNADP 2 oxidoreductase (1PPDCRc), EC 1.5.1.21
   H+ + Nicotinamide adenine dinucleotide phosphate - reduced + Delta1-Piperideine-2-carboxylate => Nicotinamide adenine dinucleotide phosphate + L-Pipecolate  (cytosol)

8. L Pipecolateoxygen 1 6 oxidoreductase (LPCOXc), EC 1.5.3.7
   O2 + L-Pipecolate => H+ + Hydrogen peroxide + 2,3,4,5-Tetrahydropyridine-2-carboxylate  (cytosol)

9. AAPSAS (AADSACYCL), EC 1.2.1.31, 1.4.1.18
   H+ + H2O + 2,3,4,5-Tetrahydropyridine-2-carboxylate <=> L 2 Aminoadipate 6 semialdehyde  (cytosol)

10. L-aminoadipate-semialdehyde dehydrogenase (NADH) (AASAD3), EC 1.2.1.31
   H2O + Nicotinamide adenine dinucleotide + L 2 Aminoadipate 6 semialdehyde => 2 H+ + Nicotinamide adenine dinucleotide - reduced + L 2 Aminoadipate  (cytosol)
   Genes: WP_057939997.1

11. D Lysinepyruvate aminotransferase (DLYSPYRAT)
   Pyruvate + D-Lysine <=> D-Alanine + 6-Amino-2-oxohexanoate  (cytosol)

12. Glutarate-semialdehyde:NAD+ oxidoreductase (OXPTNDH), EC 1.2.1.20
   H2O + Nicotinamide adenine dinucleotide + 5-Oxopentanoate => 2 H+ + Nicotinamide adenine dinucleotide - reduced + Glutarate  (cytosol)
   Genes: WP_057939371.1 or WP_057939931.1

13. Glutaryl-CoA synthetase (GLCOAS), EC 6.2.1.6
   ATP + Coenzyme A + Glutarate => ADP + Phosphate + Glutaryl-CoA  (cytosol)
   Genes: WP_057937385.1

14. Glutaryl-CoA dehydrogenase (citosol) (GLUTCOADHc), EC 1.3.99.7
   Flavin adenine dinucleotide oxidized + H+ + Glutaryl-CoA => Crotonoyl-CoA + CO2 + Flavin adenine dinucleotide reduced  (cytosol)
   Genes: WP_057940373.1

15. Lysine racemase (LYSRC), EC 5.1.1.9
   L-Lysine <=> D-Lysine  (cytosol)

16. 2 Oxoadipatelipoamde 2 oxidoreductase decarboxylating and acceptor succinylating (OXOADLR), EC 1.2.4.2
   H+ + 2 Oxoadipate + Lipoamide => CO2 + S-Glutaryldihydrolipoamide  (cytosol)
   Genes: WP_057939639.1

17. Glutaryl CoAdihydrolipoamide S succinyltransferase (GLCOASYNT), EC 2.3.1.61
   Coenzyme A + S-Glutaryldihydrolipoamide => Dihydrolipoamide + Glutaryl-CoA  (cytosol)
   Genes: WP_057939638.1

Genes: WP_057939997.1, WP_057940003.1, WP_057937385.1, WP_057939638.1, WP_057940373.1, WP_057939639.1, WP_057939371.1, WP_057939931.1